Organism: Solanum lycopersicum
Source: LycoCyc Gramene table (computationally predicted pathway/genome database)

Reaction steps:
1. D-glucopyranose 6-phosphate => 1D-myo-inositol 3-monophosphate (EC 5.5.1.4)
   enzyme: Inositol-3-phosphate synthase, encoded by SGN-U577578, SGN-U593480, SGN-U581270
2. myo-inositol + ATP => H+ + 1D-myo-inositol 3-monophosphate + ADP (EC 2.7.1.64)
   no enzyme is linked to this step in the database
3. 1D-myo-inositol 3-monophosphate + ATP => H+ + D-myo-inositol (3,4)-bisphosphate + ADP
   no enzyme is linked to this step in the database
   follows step 1
4. D-myo-inositol (3,4)-bisphosphate + ATP => H+ + D-myo-inositol (3,4,6)-trisphosphate + ADP
   no enzyme is linked to this step in the database
5. D-myo-inositol (3,4,6)-trisphosphate + ATP => H+ + D-myo-inositol (3,4,5,6)-tetrakisphosphate + ADP
   no enzyme is linked to this step in the database
6. D-myo-inositol (3,4,5,6)-tetrakisphosphate + ATP => H+ + D-myo-inositol 1,3,4,5,6-pentakisphosphate + ADP (EC 2.7.1.134)
   enzyme: Ins(1,3,4)P3 5-kinase||Ins(1,3,4)P3 6-kinase, encoded by SGN-U581868, SGN-U574811, SGN-U581867, SGN-U581869
7. ATP + D-myo-inositol 1,3,4,5,6-pentakisphosphate => ADP + phytate + H+ (EC 2.7.1.158)
   no enzyme is linked to this step in the database

Genes (7): SGN-U577578, SGN-U593480, SGN-U581270, SGN-U581868, SGN-U574811, SGN-U581867, SGN-U581869

The pathway described above is: lipid-independent phytate biosynthesis

Identifier: PWY-4661
Synonyms: lipid-independent phytic acid biosynthesis; lipid-independent InsP6 biosynthesis; lipid-independent phytate biosynthesis; hexakisphosphate biosynthesis (lipid-independent); phytate biosynthesis
Pathway class: Phytate Biosynthesis
Linked pathways: myo-inositol -> myo-inositol biosynthesis
Evidence in the reference record: computational

Summary (from the reference record of this pathway):
General Information: Phytate (phytic acid) is the most abundant myo-inositol phosphate (hexakisphosphate) in plant cells. Phytate serves as a storage form of myo-inositol, phosphate and mineral nutrients for utilization during seed germination and seedling growth. It is deposited within single-membrane storage organelles referred to as protein bodies and is usually present as mixed complexes with minerals (K+, Mg2+, Ca2+, Fe2+, Zn2+) known as phytin [PMID 11590064, 8744268]. Up to 80% of the total seed phosphorus is stored in phytin [PMID 15700415]. Although phytate is found in large quantities in seeds, it is also present in other plant tissues and organs such as pollen, roots, tuber and turions (for review see [PMID 14568069]). The potential of phytate to form very stable complexes with mineral and proteins confers upon this molecule its notorious antinutritional properties. Humans and monogastric animals lack the hydrolytic phytases in their digestive tract. Therefore, the high concentrations of phytate in food grains and its ability to chelate mineral cations compromise mineral absorption. Undigested phytate in animal waste also contributes to eutrophication and environmental phosphorus pollution [PMID 11590064, 11906835]. Currently, little is known of the biosynthesis of phytate. There appears to be several routes of synthesis: a lipid-dependent route which uses Ins(1,4,5)P3 produced from phosphatidylinositol 4,5-biphosphate hydrolysis by phospholipase C, and a lipid-independent route relying on the phosphorylation of myo-inositol or Ins(3)P. This Pathway in Plants: To date the biosynthesis of phytate following this pathway has only been fully reported in the aquatic monocotyledonous plant Spirodela polyrhiza [PMID 8660287] and differs from that reported in the slime mould Dictyostelium discoideum (which goes via Ins(3,4,5)P3 instead of Ins(3,4,6)P3 in this pathway). The sequence of conversions from Ins(3)P1 to phytate has been evidenced by feeding radiolabeled inositol phosphates to Spirodela polyrhiza. No enzymes are available for this organism. Several enzymes have been characterized in maize where this pathway is likely to occur [PMID 15237968, 12586875, 15918884]. Ins(3)P1 can be obtained from two different routes: the conversion of glucose-6-phosphate or myo-inositol. The first reaction is performed by an Ins(3)P1 synthase (MIPS) [PMID 15237968]. The second reaction is catalyzed by a myo-inositol kinase [PMID 15918884]. The enzymes allowing the conversion of Ins(3)P1 to phytate in this pathway have not been characterized in great detail as yet. However a myo-inositol polyphosphate kinase has been detected in maize which phosphorylates Ins(3,4,5,6)P4. Unfortunately, the exact nature of the kinase activity of this enzyme is not yet know as the reaction product have not been characterized [PMID 12586875].
